DTTP biosynthesis in Fusarium zealandicum

Class: Pyrimidine metabolism. Proteins placed by automatic annotation (unreviewed entries).

Member: thymidylate synthase (EC 2.1.1.45). Genes: FZEAL_9650 (A0A8H4UA32)
  dUMP + (6R)-5,10-methylene-5,6,7,8-tetrahydrofolate = 7,8-dihydrofolate + dTMP [RHEA:12104]
